Pathway: Nicotine addiction - Budorcas taxicolor (takin)
KEGG pathway btax05033
Organism: Budorcas taxicolor (takin) (Eukaryotes > Animals > Mammals > Artiodactyla)
Projected from a reference pathway through KEGG orthologs, so not all of it need apply to this organism.
Class: Human Diseases > Substance dependence

Nicotine is one of the main psychoactive ingredients in tobacco that contributes to the harmful tobacco smoking habit. A common feature of addictive drugs, including nicotine, is that they increase dopamine (DA) release in the nucleus accumbens (NAc). The principal dopaminergic projections to NAc arise from neurons in the ventral tegmental area (VTA). In the VTA, alpha6- and alpha4beta2-containing nAChRs (alpha6*-AChRs and alpha4beta2*-AChRs, respectively) are located on GABAergic terminals and provide inhibitory inputs onto DAergic neuons, while alpha7*-nAChRs are located on glutamatergic terminals and activation of these receptors enhances glutamate release and increases excitability of DAergic neurons. Nicotine acts as an agonist to activate and desensitize these nicotinic acetylcholine receptors (nAChRs). After a short exposure to nicotine, alpha6*- and alpha4beta2*- nAChRs on GABAergic afferents are desensitized, decreasing GABA release and decreasing local inhibition of DA neurons. But the alpha7*-nAChRs on glutamatergic afferents remain active and enhance glutamate excitation of the DA neurons, leading to increased DA release in the NAc -and so facilitate the reinforcing effects of nicotine.

## Interactions and regulation (reference wiring, genes placed by orthology)
- Key: -> activation, -| inhibition, => induced expression, =| repressed expression, --- binding, -+- dissociation, ..> indirect effect, -/- lost interaction, ... state change.
- Acetylcholine -> CHRNA6
- Nicotine --- CHRNA6
- 4-Aminobutanoate -> GABRA4 group (GABRA4, GABRA2, GABRA6, GABRA1, GABRA5, GABRA3, GABRB1, GABRB2, GABRB3, GABRG1, GABRG2, GABRG3, GABRD, GABRE, GABRQ, GABRP, GABRR2, GABRR1, GABRR3)
- Acetylcholine -> CHRNA4/CHRNB2
- Nicotine --- CHRNA4/CHRNB2
- Acetylcholine -> 128066803 [CHRNA7]
- Nicotine -> 128066803 [CHRNA7]
- L-Glutamate -> GRIN1 group (GRIN1, GRIN2A, GRIN2B, GRIN2C, GRIN2D, GRIN3A, GRIN3B); GRIA1 group (GRIA1, GRIA2, GRIA3, GRIA4)

## Genes
- CACNA1A (128050795): voltage-dependent P/Q-type calcium channel subunit alpha-1A [K04344]
- CHRNA4 (128058417): neuronal acetylcholine receptor subunit alpha-4 [K04806]
- CHRNA6 (128068302): neuronal acetylcholine receptor subunit alpha-6 [K04808]
- 128066803: nicotinic acetylcholine receptor alpha-7 [K04809]
- CHRNB2 (128045020): neuronal acetylcholine receptor subunit beta-2 [K04813]
- CACNA1B (128055241): voltage-dependent N-type calcium channel subunit alpha-1B [K04849]
- GABRA4 (128049649): gamma-aminobutyric acid receptor subunit alpha-4 [K05175]
- GABRA2 (128049711): gamma-aminobutyric acid receptor subunit alpha-2 [K05175]
- GABRA6 (128050737): gamma-aminobutyric acid receptor subunit alpha-6 [K05175]
- GABRA1 (128050822): gamma-aminobutyric acid receptor subunit alpha-1 [K05175]
- GABRA5 (128066560): gamma-aminobutyric acid receptor subunit alpha-5 [K05175]
- GABRA3 (128069937): gamma-aminobutyric acid receptor subunit alpha-3 [K05175]
- GABRB1 (128049767): gamma-aminobutyric acid receptor subunit beta-1 [K05181]
- GABRB2 (128051328): gamma-aminobutyric acid receptor subunit beta-2 [K05181]
- GABRB3 (128066802): gamma-aminobutyric acid receptor subunit beta-3 [K05181]
- GABRD (128061684): gamma-aminobutyric acid receptor subunit delta [K05184]
- GABRE (128070400): gamma-aminobutyric acid receptor subunit epsilon [K05185]
- GABRG1 (128049695): gamma-aminobutyric acid receptor subunit gamma-1 [K05186]
- GABRG2 (128050701): gamma-aminobutyric acid receptor subunit gamma-2 [K05186]
- GABRG3 (128066630): gamma-aminobutyric acid receptor subunit gamma-3 [K05186]
- GABRP (128066188): gamma-aminobutyric acid receptor subunit pi [K05189]
- GABRR2 (128053315): gamma-aminobutyric acid receptor subunit rho-2 [K05190]
- GABRR1 (128053350): gamma-aminobutyric acid receptor subunit rho-1 [K05190]
- GABRR3 (128055352): gamma-aminobutyric acid receptor subunit rho-3 [K05190]
- GABRQ (128070455): gamma-aminobutyric acid receptor subunit theta [K05192]
- GRIA1 (128050386): glutamate receptor 1 [K05197]
- GRIA2 (128062005): glutamate receptor 2 [K05198]
- GRIA3 (128069759): glutamate receptor 3 [K05199]
- GRIA4 (128060086): glutamate receptor 4 [K05200]
- GRIN1 (128055110): glutamate receptor ionotropic, NMDA 1 [K05208]
- GRIN2A (128071087): glutamate receptor ionotropic, NMDA 2A [K05209]
- GRIN2B (128047858): glutamate receptor ionotropic, NMDA 2B [K05210]
- GRIN2C (128065196): glutamate receptor ionotropic, NMDA 2C [K05211]
- GRIN2D (128063420): glutamate receptor ionotropic, NMDA 2D [K05212]
- GRIN3A (128052107): glutamate receptor ionotropic, NMDA 3A [K05213]
- GRIN3B (128051405): glutamate receptor ionotropic, NMDA 3B [K05214]
- SLC17A8 (128048425): MFS transporter, ACS family, solute carrier family 17 (sodium-dependent inorganic phosphate cotransporter), member 6/7/8 [K12302]
- SLC17A7 (128063550): MFS transporter, ACS family, solute carrier family 17 (sodium-dependent inorganic phosphate cotransporter), member 6/7/8 [K12302]
- SLC17A6 (128068884): MFS transporter, ACS family, solute carrier family 17 (sodium-dependent inorganic phosphate cotransporter), member 6/7/8 [K12302]
- SLC32A1 (128058797): vesicular inhibitory amino acid transporter [K15015]
